# FoxO signaling pathway - Diachasma alloeum
KEGG pathway dam04068
Organism: Diachasma alloeum (Eukaryotes > Animals > Insects > Hymenoptera)
Genes are placed on KEGG's reference pathway by orthology. The organism may not use every step.
Class: Environmental Information Processing > Signal transduction

[Interactions and regulation (reference wiring, genes placed by orthology)]
  babo activates Smox.
  ADP activates Lkb1.
  Lkb1 activates AMPKalpha/alc and foxo by phosphorylation.
  AMPKalpha/alc activates foxo by phosphorylation.
  AMP activates Lkb1.
  Med activates Smox.
  bsk activates foxo by phosphorylation.
  nmo inhibits foxo by phosphorylation.
  InR-2 activates chico.
  chico activates Pi3K92E/Pi3K21B.
  Pi3K92E/Pi3K21B activates Phosphatidylinositol-3,4,5-trisphosphate.
  Phosphatidylinositol-3,4,5-trisphosphate activates Pdk1.
  Pdk1 activates IKKbeta and Akt by phosphorylation.
  Akt activates IKKbeta by phosphorylation.
  Akt inhibits foxo by phosphorylation.
  IKKbeta inhibits foxo by phosphorylation.
  IKKbeta inhibits Pten.
  Pten inhibits Phosphatidylinositol-3,4,5-trisphosphate by dephosphorylation.
  L-Glutamate activates 107042600 [GRM1].
  107042600 [GRM1] binds homer.
  homer indirectly activates Pi3K92E/Pi3K21B.
  107035490 [CSNK1E] activates foxo by phosphorylation.
  107043062 [P38] activates foxo by phosphorylation.
  Cdk2 inhibits foxo by phosphorylation.
  Art1 activates foxo by methylation.
  Usp7 inhibits foxo.
  foxo induces expression of CycB3/107048931 [CCNB2], CycD, CycG, 107039565 [CDKN1B], polo/SAK/107038832 [PLK2], 107045368 [GADD45], BNIP3, Atg12, Atg8a, Cat, Sod2, tefu, 107047487 [pckA] and 107036364 [FBXO25_32].
  Egfr activates drk.
  drk activates Sos.
  Sos activates Ras85D.
  Ras85D activates Raf.
  Raf activates Dsor1 by phosphorylation.
  Dsor1 activates rl by phosphorylation.
  rl inhibits foxo by phosphorylation.

[Genes]
  babo (107044685): TGF-beta receptor type-1 isoform X1 [K04674; EC 2.7.11.30]
  Med (107042656): mothers against decapentaplegic homolog 4 isoform X1 [K04501]
  Smox (107036131): mothers against decapentaplegic homolog 3 [K23605]
  Lkb1 (107045705): serine/threonine-protein kinase STK11 [K07298; EC 2.7.11.1]
  AMPKalpha (107038259): 5'-AMP-activated protein kinase catalytic subunit alpha-2 isoform X1 [K07198; EC 2.7.11.31]
  alc (107040173): 5'-AMP-activated protein kinase subunit beta-1 [K07199]
  nmo (107039794): serine/threonine-protein kinase NLK [K04468; EC 2.7.11.24]
  Skp2 (107039869): S-phase kinase-associated protein 2 isoform X1 [K03875]
  107041694: CREB-binding protein isoform X1 [K04498; EC 2.3.1.48]
  Sirt1 (107042741): NAD-dependent histone deacetylase sirtuin-1 [K11411; EC 2.3.1.286]
  Usp7 (107045155): ubiquitin carboxyl-terminal hydrolase 7 isoform X1 [K11838; EC 3.4.19.12]
  bsk (107038916): stress-activated protein kinase JNK [K04440; EC 2.7.11.24]
  107042597: insulin-like growth factor I [K05459]
  InR-2 (107036277): insulin-like receptor [K04527; EC 2.7.10.1]
  chico (107037127): insulin receptor substrate 1 [K16172]
  Pi3K92E (107042762): phosphatidylinositol 4,5-bisphosphate 3-kinase catalytic subunit delta isoform [K00922; EC 2.7.1.153]
  Pi3K21B (107037299): uncharacterized protein LOC107037299 isoform X1 [K02649]
  Pdk1 (107042808): 3-phosphoinositide-dependent protein kinase 1 isoform X1 [K06276; EC 2.7.11.1]
  IKKbeta (107039787): inhibitor of nuclear factor kappa-B kinase subunit beta [K07209; EC 2.7.11.10]
  Pten (107039002): phosphatidylinositol 3,4,5-trisphosphate 3-phosphatase and dual-specificity protein phosphatase PTEN [K01110; EC 3.1.3.16, 3.1.3.48, 3.1.3.67]
  Akt (107040057): RAC serine/threonine-protein kinase [K04456; EC 2.7.11.1]
  foxo (107039638): forkhead box protein O [K09408]
  107042600: metabotropic glutamate receptor 1 isoform X1 [K04603]
  homer (107038219): homer protein homolog 1 [K15010]
  107035490: casein kinase I isoform X2 [K08960; EC 2.7.11.1]
  Egfr (107042890): epidermal growth factor receptor isoform X1 [K04361; EC 2.7.10.1]
  drk (107046231): protein enhancer of sevenless 2B [K04364]
  Sos (107039859): protein son of sevenless isoform X1 [K03099]
  Ras85D (107048733): ras-like protein 1 [K07827]
  Raf (107038977): raf homolog serine/threonine-protein kinase Raf [K04365; EC 2.7.11.1]
  Dsor1 (107046891): dual specificity mitogen-activated protein kinase kinase dSOR1 isoform X1 [K04368; EC 2.7.12.2]
  rl (107037552): mitogen-activated protein kinase 1 [K04371; EC 2.7.11.24]
  107043062: mitogen-activated protein kinase p38b isoform X1 [K04441; EC 2.7.11.24]
  Cdk2 (107039156): cyclin-dependent kinase 2 [K02206; EC 2.7.11.22]
  Art1 (107041906): protein arginine N-methyltransferase 1 [K11434; EC 2.1.1.319]
  107041248: fork head domain transcription factor slp2 [K09385]
  107048931: G2/mitotic-specific cyclin-B [K21770]
  CycB3 (107042213): G2/mitotic-specific cyclin-B3 [K21771]
  CycD (107043932): G1/S-specific cyclin-D2 [K10151]
  CycG (107035753): cyclin G [K10146]
  107039565: cyclin-dependent kinase inhibitor 1 isoform X1 [K06624]
  polo (107036167): serine/threonine-protein kinase polo [K06631; EC 2.7.11.21]
  107038832: serine/threonine-protein kinase PLK3 [K08861; EC 2.7.11.21]
  SAK (107041699): serine/threonine-protein kinase PLK4 isoform X1 [K08863; EC 2.7.11.21]
  107045368: uncharacterized protein LOC107045368 [K04402]
  BNIP3 (107043951): BCL2/adenovirus E1B 19 kDa protein-interacting protein 3 [K15464]
  Atg12 (107038784): autophagy protein 12-like [K08336]
  Atg8a (107037126): gamma-aminobutyric acid receptor-associated protein [K08341]
  Cat (107043382): catalase [K03781; EC 1.11.1.6]
  Sod2 (107037029): superoxide dismutase [Mn], mitochondrial [K04564; EC 1.15.1.1]
  tefu (107041525): serine-protein kinase ATM [K04728; EC 2.7.11.1]
  107047487: phosphoenolpyruvate carboxykinase [GTP] [K01596; EC 4.1.1.32]
  107036364: F-box only protein 32 [K10305]
